Organism: Cryptococcus neoformans H99. Proteins placed by automatic annotation (unreviewed entries).

Member: glutamate synthase (NADH) (EC 1.4.1.14). Genes: CNAG_04862 (J9VXJ9)
  2 L-glutamate + NAD(+) = L-glutamine + 2-oxoglutarate + NADH + H(+) [RHEA:13753]

Pathway: nitrogen metabolism (energy metabolism) in Cryptococcus neoformans H99.
